Murein Biosynthesis in Clostridium puniceum DSM 2619
Subsystem of EMBL GEMs Clostridium puniceum DSM 2619, a genome-scale metabolic model of Clostridium puniceum DSM 2619. It holds 3 reactions and 3 genes.
The model file names no subsystems; reactions are grouped by the subsystem or pathway that their identifiers have in BiGG, VMH, KEGG or MetaCyc, so a group may be only a fragment of its pathway.

1. Murein D,D-carboxypeptidase (murein5p3p) (periplasm), EC 3.4.16.4
   H2O + Two linked disacharide pentapeptide and tripeptide murein units (uncrosslinked, middle of chain) -> D-Alanine + Two linked disacharide tetrapeptide and tripeptide murein units (uncrosslinked, middle of chain)  (periplasm)
   Genes: WP_077848400.1

2. Murein polymerizing transglycosylase
   2 Undecaprenyl-diphospho-N-acetylmuramoyl-(N-acetylglucosamine)-L-ala-D-glu-meso-2,6-diaminopimeloyl-D-ala-D-ala [cytosol] -> 2 H+ [cytosol] + 2 Undecaprenyl diphosphate [cytosol] + Two linked disacharide pentapeptide murein units (uncrosslinked, middle of chain) [periplasm]
   Genes: WP_077846416.1

3. Murein crosslinking transpeptidase 1B:(A2pm->A2pm) (periplasm)
   Two linked disacharide pentapeptide murein units (uncrosslinked, middle of chain) -> D-Alanyl-D-alanine + Two disacharide linked murein units, pentapeptide corsslinked tripeptide (A2pm->A2pm) (middle of chain)  (periplasm)
   Genes: WP_077845638.1

Genes: WP_077845638.1, WP_077848400.1, WP_077846416.1